A KEGG organism pathway
Organism: Streptococcus pyogenes MGAS5005 (serotype M1) (Prokaryotes > Bacteria > Bacilli > Streptococcus)
Genes are placed on KEGG's reference pathway by orthology. The organism may not use every step.

## Reactions
- Succinate semialdehyde => Succinate. Succinate semialdehyde + NAD+ + H2O <=> Succinate + NADH + H+ (R00713, EC 1.2.1.16). Catalysed by succinate-semialdehyde dehydrogenase / glutarate-semialdehyde dehydrogenase: gabD (M5005_Spy0790).
- Succinate semialdehyde => Succinate. Succinate semialdehyde + NADP+ + H2O <=> Succinate + NADPH + H+ (R00714, EC 1.2.1.16, 1.2.1.79). Catalysed by succinate-semialdehyde dehydrogenase / glutarate-semialdehyde dehydrogenase: gabD.
- 3,4-Dihydroxyphenylethyleneglycol <=> 3,4-Dihydroxymandelaldehyde. 3,4-Dihydroxyphenylethyleneglycol + NAD+ <=> 3,4-Dihydroxymandelaldehyde + NADH + H+ (R04880, EC 1.1.1.1). Catalysed by acetaldehyde dehydrogenase / alcohol dehydrogenase: adh2 (M5005_Spy0039); alcohol dehydrogenase, propanol-preferring: adhA (M5005_Spy0040).

## Compounds on the reference map, across all species
Pyruvate; Succinate; L-Tyrosine; Fumarate; Phenol; Acetoacetate; Succinate semialdehyde; 3,4-Dihydroxy-L-phenylalanine; Tyramine; Hydroquinone; Homogentisate; L-Noradrenaline; 2,5-Dihydroxybenzoate; 4-Hydroxyphenylacetate; L-Adrenaline; 4-Coumarate; Dopaquinone; 4-Maleylacetoacetate; 3,5-Diiodo-L-tyrosine; 4-Fumarylacetoacetate; 3,4-Dihydroxyphenylacetate; 3-(4-Hydroxyphenyl)pyruvate; Maleic acid; L-Dopachrome; Thyroxine; Rosmarinate; Maleylpyruvate; N-Methyltyramine; Triiodothyronine; 3-Fumarylpyruvate; 3-Iodo-L-tyrosine; 2-Oxohept-3-enedioate; 4-Chlorophenylacetate; Dopamine; 4-Hydroxyphenylacetaldehyde; (R)-3-(4-Hydroxyphenyl)lactate; 3,4-Dihydroxyphenylacetaldehyde; 3-(3,4-Dihydroxyphenyl)pyruvate; 5-Carboxy-2-oxohept-3-enedioate; 5,6-Dihydroxyindole-2-carboxylate; 5-Carboxymethyl-2-hydroxymuconate; 3-Amino-3-(4-hydroxyphenyl)propanoate; 2-Hydroxy-5-carboxymethylmuconate semialdehyde; 4-(L-Alanin-3-yl)-2-hydroxy-cis,cis-muconate 6-semialdehyde; 5-(L-Alanin-3-yl)-2-hydroxy-cis,cis-muconate 6-semialdehyde; 4-Hydroxyphenylacetyl-CoA; 2-Hydroxy-3-(4-hydroxyphenyl)propenoate; 3,4-Dihydroxyphenylethyleneglycol; 3,4-Dihydroxymandelaldehyde; 5,6-Dihydroxyindole; Indole-5,6-quinone; 3,4-Dihydroxymandelate; 3-Methoxy-4-hydroxyphenylacetaldehyde; Homovanillate; 3-Methoxy-4-hydroxyphenylglycolaldehyde; 3-Methoxy-4-hydroxymandelate; Gentisate aldehyde; 3-Methoxytyramine; L-Metanephrine; L-Normetanephrine; 3-Hydroxyphenylacetate; 3-Methoxy-4-hydroxyphenylethyleneglycol; 4-Hydroxyphenylacetylglutamic acid; p-Hydroxyphenylacetylglycine; 2-Hydroxyhepta-2,4-dienedioate; 2-Carboxy-2,3-dihydro-5,6-dihydroxyindole; 4-Hydroxyphenylethanol; Salidroside; Stizolobate; Stizolobinate; Hordenine; 2,4-Dihydroxyhept-2-enedioate; 3,4-Dihydroxyphenylpropanoate; Cysteinyldopa; Phaeomelanin; Eumelanin; 5,6-Indolequinone-2-carboxylic acid; (R)-3-(3,4-Dihydroxyphenyl)lactate

This pathway is Tyrosine metabolism - Streptococcus pyogenes MGAS5005 (serotype M1).
KEGG pathway spz00350
Class: Metabolism > Amino acid metabolism

## Related pathways
- Citrate cycle (TCA cycle); Phenylalanine, tyrosine and tryptophan biosynthesis; Pyruvate metabolism; Butanoate metabolism
